L-citrulline degradation

Organism: Zea mays NC350
Source: MaizeGDB_E2P2_NC350 E2P2 pathway table (computationally predicted pathway/genome database)

Identifier: CITRULLINE-DEG-PWY
Pathway class: Other Amino Acid Degradation
Evidence in the reference record: computational

Summary (from the reference record of this pathway):
General background: The citrulline degradation pathway is widely distributed among prokaryotic organisms but occurs also in eukaryotic organisms, often associated with the degradation of arginine into citrulline (e.g. arginine degradation VI (arginase 2 pathway)). About the pathway: The enzymes of this pathway, as well as arginine deiminase, have also been found in Arabidopsis thaliana, and it was shown that Arabidopsis chloroplasts can metabolize arginine and citrulline all the way to CO2. However, since Arabidopsis rarely encounters exogenous citrulline, it is thought that in this organism the pathway may serve as a means for extracting nitrogen from endogenous sources [PMID 8278506]. Organisms that employ this pathway use the enzyme ornithine carbamoyltransferase to convert L-citrulline to L-ornithine and carbamoyl-phosphate. The latter is then broken into ammonia and CO2 in an ATP-forming reaction, catalyzed by the enzyme carbamate kinase. The ornithine carbamoyltransferase (OTC) has been identified from a T-DNA-tagged mutant of Arabidopsis and has been shown to be encoded by a gene that overlaps with another, unrelated gene (AUL1), one of the rare cases of gene convergence observed in Arabidopsis [PMID 10561504]. Ornithine carbamoyltransferase has also been cloned from other plant sources such as Pisum sativum [PMID 8914525] and Canavalia lineata [PMID 10987149] [PMID 11575720].

Reaction steps:
1. H+ + L-citrulline + phosphate <=> L-ornithine + carbamoyl phosphate (EC 2.1.3.3; ORNCARBAMTRANSFER-RXN)
   enzyme: ornithine carbamoyltransferase, encoded by Zm00036ab129780, Zm00036ab145020, Zm00036ab145030, Zm00036ab167950, Zm00036ab193950, Zm00036ab258000, Zm00036ab281510, Zm00036ab414720, Zm00036ab431810, Zm00036ab431820
2. carbamoyl phosphate + ADP <=> carbamate + ATP (EC 2.7.2; RXN-14196)
   no enzyme is linked to this step in the database
3. carbamate + 2 H+ => CO2 + ammonium (EC 4.2.1.104; RXN0-5222; spontaneous)

Genes (10): Zm00036ab129780, Zm00036ab145020, Zm00036ab145030, Zm00036ab167950, Zm00036ab193950, Zm00036ab258000, Zm00036ab281510, Zm00036ab414720, Zm00036ab431810, Zm00036ab431820
